Pathway: Glycolysis / Gluconeogenesis - Candidatus Hepatoplasma scabrum
KEGG pathway hsg00010
Organism: Candidatus Hepatoplasma scabrum (Prokaryotes > Bacteria > Mycoplasmatota > Hepatoplasma)
Genes are placed on KEGG's reference pathway by orthology. The organism may not use every step.
Class: Metabolism > Carbohydrate metabolism

Glycolysis (Embden-Meyerhof pathway), glucose => pyruvate (module M00001, complete in this genome):
1. alpha-D-Glucose => alpha-D-Glucose 6-phosphate. ATP + alpha-D-Glucose <=> ADP + alpha-D-Glucose 6-phosphate (R01786, EC 2.7.1.2). Catalysed by glucokinase: glcK (HPPSJP_4850).
2. alpha-D-Glucose 6-phosphate <=> D-Fructose 6-phosphate (R13199, EC 5.3.1.9). Catalysed by glucose-6-phosphate isomerase: pgi (HPPSJP_4450).
3. D-Fructose 6-phosphate => D-Fructose 1,6-bisphosphate. ATP + D-Fructose 6-phosphate <=> ADP + D-Fructose 1,6-bisphosphate (R00756, EC 2.7.1.11). Catalysed by 6-phosphofructokinase 1: pfkA (HPPSJP_4760).
4. D-Fructose 1,6-bisphosphate <=> Glycerone phosphate + D-Glyceraldehyde 3-phosphate (R01068, EC 4.1.2.13). Catalysed by fructose-bisphosphate aldolase, class II: HPPSJP_4790.
5. Glycerone phosphate <=> D-Glyceraldehyde 3-phosphate. D-Glyceraldehyde 3-phosphate <=> Glycerone phosphate (R01015, EC 5.3.1.1). Catalysed by triosephosphate isomerase (TIM): tpiA (HPPSJP_3420).
6. D-Glyceraldehyde 3-phosphate <=> 3-Phospho-D-glyceroyl phosphate. D-Glyceraldehyde 3-phosphate + Orthophosphate + NAD+ <=> 3-Phospho-D-glyceroyl phosphate + NADH + H+ (R01061, EC 1.2.1.12). Catalysed by glyceraldehyde 3-phosphate dehydrogenase (phosphorylating): gapA (HPPSJP_3440).
7. 3-Phospho-D-glyceroyl phosphate <=> 3-Phospho-D-glycerate. ATP + 3-Phospho-D-glycerate <=> ADP + 3-Phospho-D-glyceroyl phosphate (R01512, EC 2.7.2.3). Catalysed by phosphoglycerate kinase: pgk (HPPSJP_3430).
8. 3-Phospho-D-glycerate <=> 2-Phospho-D-glycerate. 2-Phospho-D-glycerate <=> 3-Phospho-D-glycerate (R01518, EC 5.4.2.12). Catalysed by 2,3-bisphosphoglycerate-independent phosphoglycerate mutase: gpmI (HPPSJP_3800).
9. 2-Phospho-D-glycerate <=> Phosphoenolpyruvate. 2-Phospho-D-glycerate <=> Phosphoenolpyruvate + H2O (R00658, EC 4.2.1.11). Catalysed by enolase 1/2/3: eno (HPPSJP_4770).
10. Phosphoenolpyruvate => Pyruvate. ATP + Pyruvate <=> ADP + Phosphoenolpyruvate (R00200, EC 2.7.1.40). Catalysed by pyruvate kinase: HPPSJP_4750.

Further reactions:
- [Dihydrolipoyllysine-residue acetyltransferase] S-acetyldihydrolipoyllysine <=> Acetyl-CoA + Enzyme N6-(dihydrolipoyl)lysine. Acetyl-CoA + Enzyme N6-(dihydrolipoyl)lysine <=> CoA + [Dihydrolipoyllysine-residue acetyltransferase] S-acetyldihydrolipoyllysine (R02569, EC 2.3.1.12). Catalysed by pyruvate dehydrogenase E2 component (dihydrolipoyllysine-residue acetyltransferase): acoC (HPPSJP_3270).
- Enzyme N6-(dihydrolipoyl)lysine <=> Enzyme N6-(lipoyl)lysine. Enzyme N6-(dihydrolipoyl)lysine + NAD+ <=> Enzyme N6-(lipoyl)lysine + NADH + H+ (R07618, EC 1.8.1.4). Catalysed by dihydrolipoyl dehydrogenase: acoL (HPPSJP_3260).
- beta-D-Glucose => beta-D-Glucose 6-phosphate. ATP + beta-D-Glucose <=> ADP + beta-D-Glucose 6-phosphate (R01600, EC 2.7.1.2). Catalysed by glucokinase: glcK.
- alpha-D-Glucose 6-phosphate <=> beta-D-Glucose 6-phosphate (R02739, EC 5.3.1.9). Catalysed by glucose-6-phosphate isomerase: pgi.
- alpha-D-Glucose 6-phosphate <=> beta-D-Fructose 6-phosphate (R02740, EC 5.3.1.9). Catalysed by glucose-6-phosphate isomerase: pgi.
- D-Glyceraldehyde 3-phosphate => 3-Phospho-D-glycerate. D-Glyceraldehyde 3-phosphate + NADP+ + H2O <=> 3-Phospho-D-glycerate + NADPH + H+ (R01058, EC 1.2.1.9). Catalysed by glyceraldehyde-3-phosphate dehydrogenase (NADP+): HPPSJP_2190.
- (S)-Lactate <=> Pyruvate. (S)-Lactate + NAD+ <=> Pyruvate + NADH + H+ (R00703, EC 1.1.1.27). Catalysed by L-lactate dehydrogenase: ldh (HPPSJP_4160).
- D-Glucose 1-phosphate <=> alpha-D-Glucose 6-phosphate (R00959, EC 5.4.2.2). Catalysed by phosphoglucomutase: pgm (HPPSJP_5110).
- D-Glucose => alpha-D-Glucose 6-phosphate. Protein N(pi)-phospho-L-histidine + D-Glucose <=> Protein histidine + alpha-D-Glucose 6-phosphate (R02738, EC 2.7.1.199). Catalysed by sugar PTS system EIIA component: HPPSJP_0340.
- Salicin => Salicin 6-phosphate. Protein N(pi)-phospho-L-histidine + Salicin <=> Protein histidine + Salicin 6-phosphate (R04394, EC 2.7.1.-). Catalysed by sugar PTS system EIIA component: HPPSJP_0340.
- Arbutin => Arbutin 6-phosphate. Protein N(pi)-phospho-L-histidine + Arbutin <=> Protein histidine + Arbutin 6-phosphate (R05132, EC 2.7.1.-). Catalysed by sugar PTS system EIIA component: HPPSJP_0340.

Modules complete in this genome:
- Glycolysis, core module involving three-carbon compounds (M00002)
- Glycolysis (Embden-Meyerhof pathway), glucose => pyruvate (M00001)
